# Protein modification > glycosylation > N-linked glycosylation > oligosaccharyl transferase (OST) complex > component DGL1

Organism: Manihot esculenta
Source: MapMan bin assignment (MapMan store resource 540)

Genes assigned to this bin (4):
LOC110601931, LOC110627590, LOC110630298, manes.12g098500

Identifier: 18.1.1.5.5
Parent bin: Protein modification > glycosylation > N-linked glycosylation > oligosaccharyl transferase (OST) complex
